A KEGG organism pathway
Organism: Corynebacterium uberis (Prokaryotes > Bacteria > Actinomycetota > Corynebacterium)
Derived from the reference map by orthology, which does not show that the pathway is active here.
Only part of this genome's gene assignments is listed here.

## Genes
  LH390_06835: polyribonucleotide nucleotidyltransferase [K00962; EC 2.7.7.8]
  LH390_11450: CCA tRNA nucleotidyltransferase [K00970; EC 2.7.7.19]
  eno (LH390_03770): phosphopyruvate hydratase [K01689; EC 4.2.1.11]
  rho (LH390_04710): transcription termination factor Rho [K03628]
  dnaK (LH390_10535): molecular chaperone DnaK [K04043]
  groL (LH390_02260): chaperonin GroEL [K04077; EC 5.6.1.7]
  groL (LH390_10170): chaperonin GroEL [K04077; EC 5.6.1.7]
  LH390_04440: DEAD/DEAH box helicase [K05592; EC 5.6.2.7]
  LH390_08565: Rne/Rng family ribonuclease [K08300; EC 3.1.26.12]
  ppk2 (LH390_03485): polyphosphate kinase 2 [K22468; EC 2.7.4.34]
  ppk2 (LH390_10165): polyphosphate kinase 2 [K22468; EC 2.7.4.34]

Name of this pathway: RNA degradation - Corynebacterium uberis
KEGG pathway cuw03018
Class: Genetic Information Processing > Folding, sorting and degradation
